Ascorbate Metabolism (SMP0387047, PW395816)

Organism: Prevotella copri
Category: Metabolite Pathway / Metabolic
Propagated by homology from SMP0000814

Description:
E. coli is able to utilize L-ascorbate (vitamin C) as the sole source of carbon under anaerobic and aerobic conditions. Ascorbic acid in the cytoplasm is processed through a spontaneous reaction with a hydrogen ion and hydrogen peroxide, producing water, dehydroascorbic acid and ascorbic acid. Dehydroascorbic acid reacts with water spontaneously producing an isomer, dehydroascorbate (bicyclic form). The compound then loses a hydrogen ion resulting in a 2,3-Diketo-L-gulonate which is then reduced through a NADH dependent 2,3 diketo-L-gulonate reductase, releasing a NAD and 3-Dehydro-L-gulonate. 3-Dehydro-L-gulonate is phosphorylated through an ATP mediated L-xylulose/3-keto-L-gulonate kinase resulting in an ADP, hydrogen ion and a 3-Keto-L-gulonate 6 phosphate. L-ascorbate can also be imported and converted to L-ascorbate-6-phosphate by the L-ascorbate PTS transporter. L-ascorbate-6-phosphate reacts with a probable L-ascorbate-6-phosphate lactonase ulaG, resulting in a 3-keto-L-gulonate 6-phosphate. The compound 3-keto-L-gulonate 6-phosphate can then be processed aerobically or anaerobically. Aerobic: 3-keto-L-gulonate 6-phosphate is decarboxylated by a 3-keto-L-gulonate-6-phosphate decarboxylase ulaD, releasing carbon dioxide and L-xylulose-5-phosphate, which is then changed into an isomer by L-ribulose-5-phosphate 3-epimerase ulaE, resulting in L-ribulose 5-phosphate. The product also changes into a different isomer through a L-ribulose-5-phosphate 4-epimerase ulaF resulting in Xylulose 5-phosphate, which is finally used as part of the pentose phosphate pathway. Anaerobic: 3-keto-L-gulonate 6-phosphate is decarboxylated by 3-keto-L-gulonate 6-phosphate decarboxylase sgbH, releasing carbon dioxide and L-xylulose-5-phosphate, which is changed into an isomer by predicted L-xylulose 5-phosphate 3-epimerase, resulting in L-ribulose 5-phosphate. The product again changes into a different isomer through a L-ribulose-5-phosphate 4-epimerase resulting in Xylulose 5-phosphate. Xylulose 5-phosphate then continues as part of the pentose phosphate pathway. Expression of the ula regulon is regulated by the L-ascorbate 6-phosphate-binding repressor UlaR and by cAMP-CRP. Under aerobic conditions, metabolism of L-ascorbate is hindered by the special reactivity and toxicity of this compound in the presence of oxygen.

Reactions among these elements:
1. Hydrogen peroxide + Hydrogen Ion + 2 Ascorbic acid => Dehydroascorbic acid + Ascorbic acid + 2 Water
2. Dehydroascorbic acid => 2,3-Diketo-L-gulonate + Hydrogen Ion
3. Dehydroascorbic acid + Water => dehydroascorbate (bicyclic form)
4. dehydroascorbate (bicyclic form) => Hydrogen Ion + 2,3-Diketo-L-gulonate

Compounds and other labels in the diagram:
2,3-Diketo-L-gulonate; 3-Dehydro-L-gulonate; 3-keto-L-gulonate 6-phosphate; Adenosine diphosphate; Adenosine triphosphate; Ascorbic acid; Carbon dioxide; dehydroascorbate (bicyclic form); Dehydroascorbic acid; Hydrogen Ion; Hydrogen peroxide; L-ascorbate 6-phosphate;  L-ribulose 5-phosphate; L-xylulose -5-phosphate; NAD; NADH; Phosphate; Water; Xylulose 5-phosphate